12 > 4 > 2 > 2 > 3
Solanum tuberosum, MapMan bin assignment (Mercator4 v7, UniTato)

Identifier: 12.4.2.2.3
Parent bin: 12 > 4 > 2 > 2

Genes assigned to this bin (2):
- Soltu.DM.10G023970
- Soltu.DM.11G022600
